Organism: Lentinus brumalis. Proteins placed by automatic annotation (unreviewed entries).

Other members. Genes: OH76DRAFT_1381695 (A0A371DBR7)

Pathway: IMP biosynthesis via salvage pathway (purine metabolism) in Lentinus brumalis.
